Organism: Maribacter luteus. Proteins placed by automatic annotation (unreviewed entries).

Sub-pathway: protein N(6)-(lipoyl)lysine from octanoyl-[acyl-carrier-protein]
Step 1 of 2: lipoyl(octanoyl) transferase (EC 2.3.1.181). Genes: lipB (GJ691_00085, A0A6I2MJ10)
  octanoyl-[ACP] + L-lysyl-[protein] = N(6)-octanoyl-L-lysyl-[protein] + holo-[ACP] + H(+) [RHEA:17665]
Step 2 of 2: lipoyl synthase (EC 2.8.1.8). Genes: lipA (GJ691_13645, A0A6I2MMY6)
  [[Fe-S] cluster scaffold protein carrying a second [4Fe-4S](2+) cluster] + N(6)-octanoyl-L-lysyl-[protein] + 2 oxidized [2Fe-2S]-[ferredoxin] + 2 S-adenosyl-L-methionine + 4 H(+) = [[Fe-S] cluster scaffold protein] + N(6)-[(R)-dihydrolipoyl]-L-lysyl-[protein] + 4 Fe(3+) + 2 hydrogen sulfide + 2 5'-deoxyadenosine + 2 L-methionine + 2 reduced [2Fe-2S]-[ferredoxin] [RHEA:16585]

Pathway: protein lipoylation via endogenous pathway (protein modification) in Maribacter luteus.
